# anauxetic dysplasia 1

Organism: Mus musculus
Source: Rat Genome Database disease ontology annotations
Evidence codes: ISO sequence orthology

An anauxetic dysplasia that has material basis in homozygous or compound heterozygous mutation in the RMRP gene on chromosome 9p13.

Genes annotated directly (2):
- Pop1 (processing of precursor 1, ribonuclease P/MRP family, (S. cerevisiae)): ISO from CTD
- Rmrp (RNA component of mitochondrial RNAase P): ISO from CTD; ISO from OMIM; ISO from ClinVar PMID:16244706

Identifier: DOID:0050640
Synonyms: ANXD; ANXD1; Spondylometaepiphyseal dysplasia, Anauxetic type; Spondylometaepiphyseal dysplasia, Menger type
Parent terms: is a autosomal recessive disease; is a anauxetic dysplasia
